# Phenylalanine metabolism - Pseudoblastomonas flavescens
KEGG pathway aflv00360
Organism: Pseudoblastomonas flavescens (Prokaryotes > Bacteria > Alphaproteobacteria > Pseudoblastomonas)
The steps and any description are KEGG's general ones. This genome's genes are matched to them by orthology.
Class: Metabolism > Amino acid metabolism

## Reactions
- trans-Cinnamate => cis-3-(3-Carboxyethenyl)-3,5-cyclohexadiene-1,2-diol. trans-Cinnamate + Oxygen + NADH + H+ <=> cis-3-(3-Carboxyethenyl)-3,5-cyclohexadiene-1,2-diol + NAD+ (R06783, EC 1.14.12.19). Catalysed by 3-phenylpropionate/trans-cinnamate dioxygenase ferredoxin reductase component: QQW98_09250.
- 2-(1,2-Epoxy-1,2-dihydrophenyl)acetyl-CoA <=> 2-Oxepin-2(3H)-ylideneacetyl-CoA (R09837, EC 5.3.3.18). Catalysed by 2-(1,2-epoxy-1,2-dihydrophenyl)acetyl-CoA isomerase: QQW98_13105.
- 3-Oxo-5,6-dehydrosuberyl-CoA => 5-Carboxy-2-pentenoyl-CoA. 3-Oxo-5,6-dehydrosuberyl-CoA + CoA <=> 5-Carboxy-2-pentenoyl-CoA + Acetyl-CoA (R09839, EC 2.3.1.223). Catalysed by 2-(1,2-epoxy-1,2-dihydrophenyl)acetyl-CoA isomerase: QQW98_13105.
- 5-Carboxy-2-pentenoyl-CoA => (3S)-3-Hydroxyadipyl-CoA. 5-Carboxy-2-pentenoyl-CoA + H2O <=> (3S)-3-Hydroxyadipyl-CoA (R06942, EC 4.2.1.17). Catalysed by enoyl-CoA hydratase: QQW98_09370.
- (3S)-3-Hydroxyadipyl-CoA => 3-Oxoadipyl-CoA. (3S)-3-Hydroxyadipyl-CoA + NAD+ <=> 3-Oxoadipyl-CoA + NADH + H+ (R06941, EC 1.1.1.157). Catalysed by 3-hydroxybutyryl-CoA dehydrogenase: QQW98_04090.
- Phenylpropanoate => cis-3-(Carboxy-ethyl)-3,5-cyclo-hexadiene-1,2-diol. Phenylpropanoate + Oxygen + NADH + H+ <=> cis-3-(Carboxy-ethyl)-3,5-cyclo-hexadiene-1,2-diol + NAD+ (R06782, EC 1.14.12.19). Catalysed by 3-phenylpropionate/trans-cinnamate dioxygenase ferredoxin reductase component: QQW98_09250.
- Phenylpyruvate <=> L-Phenylalanine. L-Phenylalanine + 2-Oxoglutarate <=> Phenylpyruvate + L-Glutamate (R00694, EC 2.6.1.57, 2.6.1.9). Catalysed by histidinol-phosphate aminotransferase: QQW98_03345; aromatic-amino-acid transaminase: QQW98_02830.
- Phenylpyruvate => 2-Hydroxyphenylacetate. Phenylpyruvate + Oxygen <=> 2-Hydroxyphenylacetate + CO2 (R01372, EC 1.13.11.27). Catalysed by 4-hydroxyphenylpyruvate dioxygenase: hppD (QQW98_11180).
- 2-Phenylacetamide => Phenylacetic acid. 2-Phenylacetamide + H2O <=> Phenylacetic acid + Ammonia (R02540, EC 3.5.1.4). Catalysed by amidase: QQW98_09980.
- L-Phenylalanine => 2-Phenylacetamide. L-Phenylalanine + Oxygen <=> 2-Phenylacetamide + CO2 (R00698, EC 1.11.1.21). Catalysed by catalase-peroxidase: katG (QQW98_09245).
- L-Phenylalanine => L-Tyrosine. Tetrahydrobiopterin + L-Phenylalanine + Oxygen <=> Dihydrobiopterin + L-Tyrosine + H2O (R01795, EC 1.14.16.1). Catalysed by phenylalanine-4-hydroxylase: phhA (QQW98_03960).
